Protein homeostasis > autophagy > initiation complex > multifunctional scaffold component ATG11
Cucumis sativus, MapMan bin assignment (MapMan store resource 536)

Identifier: 19.3.1.3
Parent bin: Protein homeostasis > autophagy > initiation complex

Genes assigned to this bin (1):
- csav3_2g007690
